UDP-N-acetyl-alpha-D-glucosamine biosynthesis in Kitasatospora atroaurantiaca

Class: Nucleotide-sugar biosynthesis. Proteins placed by automatic annotation (unreviewed entries).

Sub-pathway: UDP-N-acetyl-alpha-D-glucosamine from N-acetyl-alpha-D-glucosamine 1-phosphate
Step 1 of 1: UDP-N-acetylglucosamine diphosphorylase (EC 2.7.7.23); glucosamine-1-phosphate N-acetyltransferase (EC 2.3.1.157). Genes: glmU (FB465_4298, A0A561EUC6)
  N-acetyl-alpha-D-glucosamine 1-phosphate + UTP + H(+) = UDP-N-acetyl-alpha-D-glucosamine + diphosphate [RHEA:13509]
  alpha-D-glucosamine 1-phosphate + acetyl-CoA = N-acetyl-alpha-D-glucosamine 1-phosphate + CoA + H(+) [RHEA:13725]
